L-isoleucine biosynthesis in Fusarium longipes

Class: Amino-acid biosynthesis. Proteins placed by automatic annotation (unreviewed entries).

Sub-pathway: 2-oxobutanoate from L-threonine
Step 1 of 1: threonine ammonia-lyase (EC 4.3.1.19). Genes: FLONG3_1479 (A0A395T6J4)
  L-threonine = 2-oxobutanoate + NH4(+) [RHEA:22108]

Sub-pathway: L-isoleucine from 2-oxobutanoate
Step 1 of 4: acetolactate synthase (EC 2.2.1.6). Genes: FLONG3_9115 (A0A395S051)
  2 pyruvate + H(+) = (2S)-2-acetolactate + CO2 [RHEA:25249]
Step 2 of 4: ketol-acid reductoisomerase (NADP(+)) (EC 1.1.1.86); ketol-acid reductoisomerase [NAD(P)(+)] (EC 1.1.1.383). Genes: FLONG3_188 (A0A395TAL0)
  (2R)-2,3-dihydroxy-3-methylbutanoate + NADP(+) = (2S)-2-acetolactate + NADPH + H(+) [RHEA:22068]
  (2R,3R)-2,3-dihydroxy-3-methylpentanoate + NADP(+) = (S)-2-ethyl-2-hydroxy-3-oxobutanoate + NADPH + H(+) [RHEA:13493]
Step 3 of 4: dihydroxy-acid dehydratase (EC 4.2.1.9). Genes: FLONG3_3393 (A0A395T1D6), FLONG3_2668 (A0A395T4H4)
  (2R)-2,3-dihydroxy-3-methylbutanoate = 3-methyl-2-oxobutanoate + H2O [RHEA:24809]
  (2R,3R)-2,3-dihydroxy-3-methylpentanoate = (S)-3-methyl-2-oxopentanoate + H2O [RHEA:27694]

Not placed at a step:
Other members. Genes: FLONG3_7083 (A0A395SGV4)
